Organism: Xanthomonas albilineans GPE PC73. Proteins placed by automatic annotation (unreviewed entries).

Sub-pathway: spermidine from putrescine
Step 1 of 1: spermidine synthase (EC 2.5.1.16). Genes: speE (XALc_0362, D2UB19)
  S-adenosyl 3-(methylsulfanyl)propylamine + putrescine = S-methyl-5'-thioadenosine + spermidine + H(+) [RHEA:12721]

Pathway: spermidine biosynthesis (amine and polyamine biosynthesis) in Xanthomonas albilineans GPE PC73.
